wogonin metabolism

Organism: Zea mays Ms71
Source: MaizeGDB_E2P2_Ms71 E2P2 pathway table (computationally predicted pathway/genome database)

Identifier: PWY-7213
Pathway class: Flavone Biosynthesis
Evidence in the reference record: computational

Summary (from the reference record of this pathway):
Scutellaria baicalensis (Baikal skullcap), a species of the Lamiacea family, belongs to the 50 most important medicinal herbs used in traditional Chinese medicine. Especially the roots of this plant are rich on flavones which are characteristic tracer compounds in Scutellaria plants. The flavone aglycones and glucuronide baicalin, baicalein (see baicalein metabolism), wogonin 7-O-β-D-glucuronate and wogonin are the most extensively studied flavones from Scutellaria and have shown interesting pharmacological properties [PMID 20708926]. Wogonin has been shown its antitumor properties by inducing apoptosis in malignant cells [PMID 23371323], inhibits the hydrogen peroxide induced vascular permeability which may have therapeutic potential for treating breast cancer [PMID 23246481], showed neuro-protective properties in human neural stem cells [PMID 23063682] and has been successfully tested as agent against ocular diseases [PMID 22928823]. The metabolism of wogonin comprises 7-O-glucurosylation [PMID 10724177], deglucuronidation, [PMID 8593473], [PMID 10858442] and 7-O-glucosylation [PMID 10872235] reactions. In contrary to baicalein the 8-methylated flavone wogonin is not an accepted substrate for cell wall peroxidases and therefore not involved in the detoxification of hydrogen peroxide (see baicalein degradation (hydrogen peroxide detoxification)).

Reactions in order:
1. UDP-α-D-glucuronate + wogonin => UDP + wogonin 7-O-β-D-glucuronate + H+ (EC 2.4.1.253; RXN-14060)
   enzyme: baicalein 7-O-glucuronosyltransferase, encoded by Zm00035ab345620
   follows step 2
2. wogonin 7-O-β-D-glucuronate + H2O => wogonin + D-glucopyranuronate (EC 3.2.1.167; RXN-14062)
   no enzyme is linked to this step in the database
3. wogonin + UDP-α-D-glucose => wogonin 7-O-β-D-glucoside + UDP + H+ (EC 2.4.1; RXN-14239)
   no enzyme is linked to this step in the database

Genes (1): Zm00035ab345620
